# ABC transporters - Rattus norvegicus (rat)
KEGG pathway rno02010
Organism: Rattus norvegicus (rat) (Eukaryotes > Animals > Mammals > Rodents)
Derived from the reference map by orthology, which does not show that the pathway is active here.
Class: Environmental Information Processing > Membrane transport

The ATP-binding cassette (ABC) transporters form one of the largest known protein families, and are widespread in bacteria, archaea, and eukaryotes. They couple ATP hydrolysis to active transport of a wide variety of substrates such as ions, sugars, lipids, sterols, peptides, proteins, and drugs. The structure of a prokaryotic ABC transporter usually consists of three components; typically two integral membrane proteins each having six transmembrane segments, two peripheral proteins that bind and hydrolyze ATP, and a periplasmic (or lipoprotein) substrate-binding protein. Many of the genes for the three components form operons as in fact observed in many bacterial and archaeal genomes. On the other hand, in a typical eukaryotic ABC transporter, the membrane spanning protein and the ATP-binding protein are fused, forming a multi-domain protein with the membrane-spanning domain (MSD) and the nucleotide-binding domain (NBD).

## Genes
  Abcg5 (114628): ATP-binding cassette sub-family G member 5 [K05683]
  Abcc5 (116721): multidrug resistance-associated protein 5 [K05668]
  Abcc3 (140668): canalicular multispecific organic anion transporter 2 [K05667]
  Abcb6 (140669): ATP-binding cassette sub-family B member 6, mitochondrial [K05661]
  Abcg8 (155192): ATP-binding cassette sub-family G member 8 [K05684]
  Abcb1a (170913): ATP binding cassette subfamily B member 1A [K05658; EC 7.6.2.2]
  Abcc4 (170924): multidrug resistance-associated protein 4 [K05673]
  Cftr (24255): cystic fibrosis transmembrane conductance regulator [K05031; EC 5.6.1.6]
  Abcc1 (24565): multidrug resistance-associated protein 1 [K05665; EC 7.6.2.3]
  Abcb1b (24646): ATP-dependent translocase ABCB1 [K05658; EC 7.6.2.2]
  Tap1 (24811): antigen peptide transporter 1 precursor [K05653; EC 7.4.2.14]
  Tap2 (24812): antigen peptide transporter 2 precursor [K05654; EC 7.4.2.14]
  Abcb4 (24891): phosphatidylcholine translocator ABCB4 [K05659; EC 7.6.2.2]
  Abcd3 (25270): ATP-binding cassette sub-family D member 3 [K05677; EC 7.6.2.4]
  Abcc2 (25303): canalicular multispecific organic anion transporter 1 [K05666]
  Abcc8 (25559): ATP-binding cassette sub-family C member 8 [K05032]
  Abcc9 (25560): ATP-binding cassette sub-family C member 9 [K05033]
  Abca5 (286970): ATP-binding cassette sub-family A member 5 [K05648]
  Abca17 (287112): ATP-binding cassette sub-family A member 17 [K05643]
  Abca9 (287788): ATP-binding cassette sub-family A member 9 isoform X1 [K05651]
  Abcg3l1 (289453): ATP-binding cassette, subfamily G (WHITE), member 3-like 1 [K05682]
  Abca13 (289797): ATP-binding cassette sub-family A member 13 [K05647]
  Abcc12 (291923): multidrug resistance-associated protein 9 [K05672]
  Abca15 (293442): ATP-binding cassette, sub-family A (ABC1), member 15 [K05643]
  Abca16 (293444): ATP-binding cassette sub-family A member 3-like isoform X1 [K05643]
  Abcd4 (299196): ATP-binding cassette sub-family D member 4 [K05678; EC 7.6.2.8]
  Abca7 (299609): ATP-binding cassette sub-family A member 7 [K05645]
  Abcg4 (300664): ATP-binding cassette sub-family G member 4 [K05680]
  Abca12 (301482): ATP-binding cassette sub-family A member 12 isoform X1 [K05646]
  Abcb7 (302395): ATP-binding cassette sub-family B member 7, mitochondrial [K05662]
  Abca3 (302973): ATP-binding cassette sub-family A member 3 isoform X1 [K05643]
  Abca8 (303637): ATP-binding cassette sub-family A member 8-B isoform X1 [K05650]
  Abca8a (303638): ATP-binding cassette sub-family A member 8-A [K05650]
  Abca6 (303639): ATP-binding cassette sub-family A member 6 isoform X2 [K05649]
  Abcg3l3 (305142): ATP-binding cassette, sub-family G (WHITE), member 3 family member [K05682]
  Abca4 (310836): retinal-specific ATP-binding cassette transporter [K05644]
  Abcg2 (312382): broad substrate specificity ATP-binding cassette transporter ABCG2 [K05681]
  Abca1 (313210): ATP-binding cassette sub-family A member 1 [K05641]
  Abcb5 (314537): ATP-binding cassette sub-family B member 5 [K05660]
  Abcc10 (316231): multidrug resistance-associated protein 7 [K05674]
  Abcb10 (361439): ATP-binding cassette sub-family B member 10, mitochondrial [K05657]
  Abcb8 (362302): mitochondrial potassium channel ATP-binding subunit precursor [K05655]
  Abcd1 (363516): ATP-binding cassette sub-family D member 1 [K05675; EC 7.6.2.4]
  Abca14 (365362): ATP-binding cassette sub-family A member 3 isoform X1 [K05643]
  Abcg3 (498327): ATP-binding cassette, subfamily G (WHITE), member 3 [K05682]
  Abcb9 (63886): ATP-binding cassette sub-family B member 9 [K05656]
  Defb11 (641630): beta-defensin 11 precursor [K23125]
  Defb2 (641631): beta-defensin 2 precursor [K23125]
  Defb9 (641633): beta-defensin 9 precursor [K23125]
  Defb10 (641635): beta-defensin 10 precursor [K23125]
  Defb40 (641637): beta-defensin 40 precursor [K23125]
  Defb39 (641646): beta-defensin 39 precursor [K23125]
  Defb37 (652921): beta-defensin 37 precursor [K23125]
  Defb38 (652922): beta-defensin 38 precursor [K23125]
  Abca2 (79248): ATP-binding cassette sub-family A member 2 [K05642]
  Abcc6 (81642): multidrug resistance-associated protein 6 [K05669]
  Abcb11 (83569): bile salt export pump [K05664]
  Defb1 (83687): beta-defensin 1 precursor [K23125]
  Abcd2 (84356): ATP-binding cassette sub-family D member 2 [K05676; EC 7.6.2.4]
  Abcg1 (85264): ATP-binding cassette sub-family G member 1 [K05679]

## Compounds on the reference map, across all species
Orthophosphate; L-Glutamate; D-Glucose; Heme; Manganese; Glycine; Zinc cation; L-Alanine; L-Lysine; L-Aspartate; Glutathione; Sulfate; L-Arginine; L-Glutamine; L-Serine; Copper; L-Ornithine; L-Phenylalanine; Urea; Nitrite; Sucrose; sn-Glycerol 3-phosphate; D-Fructose; Oligopeptide; Dipeptide; Choline; Glycerol; Biotin; D-Ribose; L-Leucine; Putrescine; L-Histidine; myo-Inositol; N-Acetyl-D-glucosamine; L-Proline; L-Amino acid; D-Mannose; Cobalt ion; D-Xylose; L-Valine; Cellobiose; L-Threonine; Maltose; Adenosine; Lactose; Nitrate; Taurine; Riboflavin; L-Arabinose; HCO3-; Nickel; Inosine; Uridine; Spermidine; Thiosulfate; Deoxyguanosine; D-Galacturonate; Lipopolysaccharide; Thiamine; Xylitol; Guanosine; Mannitol; L-Isoleucine; 5-Aminolevulinate; Pectate; Cytidine; Carnitine; L-Cystine; Raffinose; Erythritol; Deoxyuridine; Deoxyadenosine; Betaine; D-Sorbitol; D-Methionine; Phospholipid; Deoxycytidine; Choline sulfate; Cyclomaltodextrin; alpha,alpha-Trehalose; Orthophosphoric monoester; Hydroxyproline; Inositol 1-phosphate; 4-Trimethylammoniobutanoate; 4-Amino-5-hydroxymethyl-2-methylpyrimidine; Sodium cation; Cyanate; D-Allose; Phthalate; Xylobiose; Bacitracin; Chitobiose; Nopaline; D-Rhamnose; Xanthosine; Lipoprotein; Maltotriose; Maltodextrin; Oleandomycin; Isomaltotriose; Digalacturonate; 2-Aminoethylphosphonate; Galactose oligosaccharide; Methyl beta-D-galactoside; (E)-4-(Trimethylammonio)but-2-enoate; Octopine; Ciprofloxacin; Melibiose; Deoxyinosine; Vitamin B12; Fe(III)hydroxamate; Fe(III)dicitrate; Fe-enterobactin; Molybdate; Norfloxacin; Capsular polysaccharide; Lipo-oligosaccharide; Teichoic acid; Hemine; Sparfloxacin; Moxifloxacin; Polymyxin B; Colistin sulfate; Fe2+; Fe3+; Alkanesulfonate; Coelichelin; AI-2; Mannopine; Nickel(2+); N-Formyl-4-amino-5-aminomethyl-2-methylpyrimidine; alpha-1,5-L-Arabinobiose; alpha-1,5-L-Arabinotriose; alpha-1,5-L-Arabinotetraose; Aldotetraouronic acid; Tungstate; D-Galactofuranose; S-Methyl-L-cysteine; Maltotetraose

## References
  Tomii K and Kanehisa M. A comparative analysis of ABC transporters in complete microbial genomes. Genome Res 8:1048-59 (1998) PMID:9799792
  Sperandeo P et al. Functional analysis of the protein machinery required for transport of lipopolysaccharide to the outer membrane of Escherichia coli. J Bacteriol 190:4460-9 (2008) doi:10.1128/JB.00270-08
  Ruiz N et al. Identification of two inner-membrane proteins required for the transport of lipopolysaccharide to the outer membrane of Escherichia coli. Proc Natl Acad Sci U S A 105:5537-42 (2008) doi:10.1073/pnas.0801196105
  Omata T et al. Identification of an ATP-binding cassette transporter involved in bicarbonate uptake in the cyanobacterium Synechococcus sp. strain PCC 7942. Proc Natl Acad Sci U S A 96:13571-6 (1999) doi:10.1073/pnas.96.23.13571
  Quintero MJ et al. Identification of genes encoding amino acid permeases by inactivation of selected ORFs from the Synechocystis genomic sequence. Genome Res 11:2034-40 (2001) doi:10.1101/gr.196301
  Picossi S et al. ABC-type neutral amino acid permease N-I is required for optimal diazotrophic growth and is repressed in the heterocysts of Anabaena sp. strain PCC 7120. Mol Microbiol 57:1582-92 (2005) doi:10.1111/j.1365-2958.2005.04791.x
  Valladares A et al. An ABC-type, high-affinity urea permease identified in cyanobacteria. Mol Microbiol 43:703-15 (2002) doi:10.1046/j.1365-2958.2002.02778.x
  Richard-Fogal CL et al. Topology and function of CcmD in cytochrome c maturation. J Bacteriol 190:3489-93 (2008) doi:10.1128/JB.00146-08
  Suzuki H et al. The yliA, -B, -C, and -D genes of Escherichia coli K-12 encode a novel glutathione importer with an ATP-binding cassette. J Bacteriol 187:5861-7 (2005) doi:10.1128/JB.187.17.5861-5867.2005
  Novikova M et al. The Escherichia coli Yej transporter is required for the uptake of translation inhibitor microcin C. J Bacteriol 189:8361-5 (2007) doi:10.1128/JB.01028-07
  Tikhonova EB et al. Reconstitution of the Escherichia coli macrolide transporter: the periplasmic membrane fusion protein MacA stimulates the ATPase activity of MacB. Mol Microbiol 63:895-910 (2007) doi:10.1111/j.1365-2958.2006.05549.x
  Yamanaka H et al. MacAB is involved in the secretion of Escherichia coli heat-stable enterotoxin II. J Bacteriol 190:7693-8 (2008) doi:10.1128/JB.00853-08
